Succinyl-CoA degradation in Aspergillus coremiiformis

Class: Ketone metabolism. Proteins placed by automatic annotation (unreviewed entries).

Sub-pathway: acetoacetyl-CoA from succinyl-CoA
Step 1 of 1: 3-oxoacid CoA-transferase (EC 2.8.3.5). Genes: BDV28DRAFT_113094 (A0A5N6Z629), BDV28DRAFT_126393 (A0A5N6ZGT9)
  a 3-oxo acid + succinyl-CoA = a 3-oxoacyl-CoA + succinate [RHEA:24564]
